Organism: Gemmobacter megaterium. Proteins placed by automatic annotation (unreviewed entries).

Other members. Genes: SAMN05421774_1119 (A0A1N7QHP7)

Pathway: UDP-alpha-D-xylose biosynthesis (nucleotide-sugar biosynthesis) in Gemmobacter megaterium.
